# Cytoskeleton organisation > microtubular network > microtubule Tubulin heterodimer formation > Augmin gamma-Tubulin Ring Complex recruiting complex > component AUG8

Organism: Salvia bowleyana
Source: MapMan bin assignment (PLAZA 5.0)

Genes assigned to this bin (2):
- SalBow1G3871
- SalBow1G7520

Identifier: 20.1.2.2.8
Parent bin: Cytoskeleton organisation > microtubular network > microtubule Tubulin heterodimer formation > Augmin gamma-Tubulin Ring Complex recruiting complex
